Gut microbiome atlas model msp_2009: Exchange and demand reactions
Organism: unclassified Ruminococcaceae (metagenomic species pangenome msp_2009)
122 reactions.

Boundary reactions, boundary, both ways: Cl-; Cu2+; Mg; Ca2+; H2O; H2; Fe2+; fe3; L-Alanine; L-Arginine; L-Asparagine; L-Aspartate; L-Cysteine; L-Glutamate; L-Glutamine; L-Histidine; L-Isoleucine; L-Leucine; L-Lysine; L-Methionine; L-Phenylalanine; L-Threonine; L-Tryptophan; L-Tyrosine; L-Valine; Glycine; L-Proline; Mn2+; Co2+; Folate; H+; Zn2+; L-Serine.
Boundary reactions, boundary, closed by default: Sulfate; NH3; O2; H2S; Amylotriose; BIOT; Cytidine; Cytosine; D-Alanine; Deoxyguanosine; Deoxyinosine; Deoxyuridine; D-Serine; Glycerol; GSH; Guanine; Homocysteine; L-Inositol; Ornithine; PPi; XAN; 5'-Deoxyadenosine; Citrate; Cys-Gly; Glycolaldehyde; Maltohexaose; Methanol; Putrescine; Sorbitol; Spermidine; Thiamin; Adenine; Nicotinamide; D-Glutamate; N-Acetyl-D-mannosamine; Siroheme; Menaquinone 7; 2-Demethylmenaquinone 8; Menaquinone 8; Ubiquinone-8; Nicotinamide ribonucleotide; 1,2-Diacyl-sn-glycerol dioctadecanoyl; L-Fucose; Arabinan; Amylose; Melitose; H2O2; Sulfite.
Boundary reactions, boundary, leaves the system: Biomass; D-Lactate; Formate; L-Lactate; Propionate; CO2; Acetate; Succinate; Acetaldehyde; Choline; Acetoacetate; Formaldehyde; Fumarate; Isovaleric acid.
Boundary reactions, boundary, enters the system: Phosphate; D-Glucose; Adenosine; AMP; Deoxyadenosine; Deoxycytidine; D-Ribose; Heme; HYXN; Inosine; LACT; L-Arabinose; Maltose; Niacin; Pyridoxal; Riboflavin; Sucrose; Thymidine; Uracil; Uridine; PAN; D-Fructose; D-Mannose; L-Rhamnose; beta D-Galactose; Starch; Melibiose.